Organism: Actinacidiphila alni. Proteins placed by automatic annotation (unreviewed entries).

Member: molybdopterin molybdotransferase (EC 2.10.1.1). Genes: SAMN05216251_102197 (A0A1I1YVG0), SAMN05216251_108168 (A0A1I2FYT2)
  adenylyl-molybdopterin + molybdate = Mo-molybdopterin + AMP + H(+) [RHEA:35047]
Member: GTP 3',8-cyclase (EC 4.1.99.22). Genes: moaA (SAMN05216251_10935, A0A1I2GIC1)
  GTP + AH2 + S-adenosyl-L-methionine = (8S)-3',8-cyclo-7,8-dihydroguanosine 5'-triphosphate + 5'-deoxyadenosine + L-methionine + A + H(+) [RHEA:49576]
Member: cyclic pyranopterin monophosphate synthase (EC 4.6.1.17). Genes: moaC (SAMN05216251_108167, A0A1I2G0F2)
  (8S)-3',8-cyclo-7,8-dihydroguanosine 5'-triphosphate = cyclic pyranopterin phosphate + diphosphate [RHEA:49580]
Other members. Genes: SAMN05216251_108166 (A0A1I2G0B7)

Pathway: molybdopterin biosynthesis (cofactor biosynthesis) in Actinacidiphila alni.
